L-histidine biosynthesis in Paracoccus litorisediminis

Class: Amino-acid biosynthesis. Proteins placed by automatic annotation (unreviewed entries).

Sub-pathway: L-histidine from 5-phospho-alpha-D-ribose 1-diphosphate
Step 1 of 9: ATP phosphoribosyltransferase (EC 2.4.2.17). Genes: GL300_11145 (A0A844HMW3)
  1-(5-phospho-beta-D-ribosyl)-ATP + diphosphate = 5-phospho-alpha-D-ribose 1-diphosphate + ATP [RHEA:18473]
Step 2 of 9: phosphoribosyl-ATP diphosphatase (EC 3.6.1.31). Genes: hisE (GL300_10965, A0A844HIH4)
  1-(5-phospho-beta-D-ribosyl)-ATP + H2O = 1-(5-phospho-beta-D-ribosyl)-5'-AMP + diphosphate + H(+) [RHEA:22828]
Step 3 of 9: phosphoribosyl-AMP cyclohydrolase (EC 3.5.4.19); phosphoribosyl-ATP diphosphatase (EC 3.6.1.31). Genes: hisI (GL300_00715, A0A844HEK5)
  1-(5-phospho-beta-D-ribosyl)-5'-AMP + H2O = 1-(5-phospho-beta-D-ribosyl)-5-[(5-phospho-beta-D-ribosylamino)methylideneamino]imidazole-4-carboxamide [RHEA:20049]
  1-(5-phospho-beta-D-ribosyl)-ATP + H2O = 1-(5-phospho-beta-D-ribosyl)-5'-AMP + diphosphate + H(+) [RHEA:22828]
Step 4 of 9: 1-(5-phosphoribosyl)-5-[(5-phosphoribosylamino)methylideneamino]imidazole-4-carboxamide isomerase (EC 5.3.1.16). Genes: hisA (GL300_10955, A0A844HL46)
  1-(5-phospho-beta-D-ribosyl)-5-[(5-phospho-beta-D-ribosylamino)methylideneamino]imidazole-4-carboxamide = 5-[(5-phospho-1-deoxy-D-ribulos-1-ylimino)methylamino]-1-(5-phospho-beta-D-ribosyl)imidazole-4-carboxamide [RHEA:15469]
Step 5 of 9: imidazole glycerol-phosphate synthase (EC 4.3.2.10). Genes: hisF (GL300_10960, A0A844HKY6)
  5-[(5-phospho-1-deoxy-D-ribulos-1-ylimino)methylamino]-1-(5-phospho-beta-D-ribosyl)imidazole-4-carboxamide + L-glutamine = D-erythro-1-(imidazol-4-yl)glycerol 3-phosphate + 5-amino-1-(5-phospho-beta-D-ribosyl)imidazole-4-carboxamide + L-glutamate + H(+) [RHEA:24793]
Step 5 of 9: imidazole glycerol-phosphate synthase (EC 4.3.2.10); glutaminase (EC 3.5.1.2). Genes: hisH (GL300_10945, A0A844HIN5)
  5-[(5-phospho-1-deoxy-D-ribulos-1-ylimino)methylamino]-1-(5-phospho-beta-D-ribosyl)imidazole-4-carboxamide + L-glutamine = D-erythro-1-(imidazol-4-yl)glycerol 3-phosphate + 5-amino-1-(5-phospho-beta-D-ribosyl)imidazole-4-carboxamide + L-glutamate + H(+) [RHEA:24793]
  L-glutamine + H2O = L-glutamate + NH4(+) [RHEA:15889]
Step 6 of 9: imidazoleglycerol-phosphate dehydratase (EC 4.2.1.19). Genes: hisB (GL300_10940, A0A844HNH8)
  D-erythro-1-(imidazol-4-yl)glycerol 3-phosphate = 3-(imidazol-4-yl)-2-oxopropyl phosphate + H2O [RHEA:11040]
Step 7 of 9: histidinol-phosphate transaminase (EC 2.6.1.9). Genes: hisC (GL300_19885, A0A844HQP3)
  L-histidinol phosphate + 2-oxoglutarate = 3-(imidazol-4-yl)-2-oxopropyl phosphate + L-glutamate [RHEA:23744]
Step 9 of 9: histidinol dehydrogenase (EC 1.1.1.23). Genes: hisD (GL300_11245, A0A844HMY6)
  L-histidinol + 2 NAD(+) + H2O = L-histidine + 2 NADH + 3 H(+) [RHEA:20641]
